Glutathione metabolism in Rhinopithecus roxellana

Class: Sulfur metabolism. Proteins placed by automatic annotation (unreviewed entries).

Member: glutathione gamma-glutamate hydrolase (EC 3.4.19.13); gamma-glutamyltransferase (EC 2.3.2.2). Genes: GGT7 (A0A2K6QRL2)
  glutathione + H2O = L-cysteinylglycine + L-glutamate [RHEA:28807]
  an N-terminal (5-L-glutamyl)-[peptide] + an alpha-amino acid = 5-L-glutamyl amino acid + an N-terminal L-alpha-aminoacyl-[peptide] [RHEA:23904]
  an S-substituted glutathione + H2O = an S-substituted L-cysteinylglycine + L-glutamate [RHEA:59468]
